GDP-alpha-D-mannose biosynthesis in Bifidobacterium anseris

Class: Nucleotide-sugar biosynthesis. Proteins placed by automatic annotation (unreviewed entries).

Other members. Genes: CGZ88_0280 (A0A2N5J1P4)
